Calvin cycle in Oryza barthii

Class: Carbohydrate biosynthesis. Proteins placed by automatic annotation (unreviewed entries).

Member: phosphoribulokinase (EC 2.7.1.19). Genes: OBART02G28980 (A0A0D3F9A4), OBART04G23780 (A0A0D3FZN6)
  D-ribulose 5-phosphate + ATP = D-ribulose 1,5-bisphosphate + ADP + H(+) [RHEA:19365]
